Organism: Zea mays
Source: CornCyc table of 20230103 (computationally predicted pathway/genome database)

Reaction steps:
1. geranylgeranyl diphosphate + NADPH + H+ => dihydrogeranylgeranyl diphosphate + NADP+ (EC 1.3.1)
   enzyme: enzyme, encoded by Zm00001eb128250, Zm00001eb131820, Zm00001eb254510, Zm00001eb309790, Zm00001eb309800
2. dihydrogeranylgeranyl diphosphate + NADPH + H+ => tetrahydrogeranylgeranyl diphosphate + NADP+ (EC 1.3.1)
   enzyme: enzyme, encoded by Zm00001eb128250, Zm00001eb131820, Zm00001eb254510, Zm00001eb309790, Zm00001eb309800
3. tetrahydrogeranylgeranyl diphosphate + NADPH + H+ => phytyl diphosphate + NADP+ (EC 1.3.1)
   enzyme: enzyme, encoded by Zm00001eb128250, Zm00001eb131820, Zm00001eb254510, Zm00001eb309790, Zm00001eb309800

Genes (5): Zm00001eb128250, Zm00001eb131820, Zm00001eb254510, Zm00001eb309790, Zm00001eb309800

Pathway name: phytyl diphosphate biosynthesis

Identifier: PWY-5063
Synonyms: phytyl pyrophosphate biosynthesis; phytyl-PP biosynthesis
Pathway class: Phytyl Diphosphate Biosynthesis
Part of: superpathway of phylloquinol biosynthesis
Linked pathways: phytyl diphosphate -> chlorophyll a biosynthesis I -> vitamin E biosynthesis (tocopherols) -> phylloquinol biosynthesis
Evidence in the reference record: author statement, computational
References: PMID 15568974

Summary (from the reference record of this pathway):
General information: The phytyl chain is an essential component in the structure of the diverse group of prenyllipids such as chlorophylls, tocopherols and phylloquinone [PMID 9492312]. The phytyl chain allows for the insertion of those compounds into the hydrophobic core of membranes such as the plastid membrane of chloroplasts and etioplasts. Two date, in the case of the formation of chlorophylls, two pathways of prenylation have been considered: a) the first concerns the prenylation of chlorophyllide a with geranylgeranyl diphosphate (GGPP) to form geranylgeranyl-chlorophyllide a, this latter being then converted through several successive steps of reduction to form chlorophyll a (see chlorophyll a biosynthesis II), and b) the second first converts geranylgeranyl diphosphate to phytyl diphosphate (phyPP, this pathway), this latter compound being prenylated to chlorophyllide a to form chlorophyll a. The former route was detected in plant etioplasts [PMID 7408876], whilst the second was reported in chloroplasts (where tocopherol [PMID 7447462] and phylloquinone [PMID 7274213] also appear to be using route of prenylation using preformed phyPP). Enzyme information: In Arabidopsis thaliana a multifunctional enzyme was shown to be able to catalyze the multiple reduction steps in both routes: GGPP to phyPP as well as GG-chlorophyllide a to chlorophyll a [PMID 9492312].
